Organism: Actinomyces glycerinitolerans. Proteins placed by automatic annotation (unreviewed entries).

Sub-pathway: FMN from riboflavin (ATP route)
Step 1 of 1: riboflavin kinase (EC 2.7.1.26); FAD synthase (EC 2.7.7.2). Genes: ACGLYG10_2691 (A0A1M4S2R9)
  riboflavin + ATP = FMN + ADP + H(+) [RHEA:14357]
  FMN + ATP + H(+) = FAD + diphosphate [RHEA:17237]

Pathway: FMN biosynthesis (cofactor biosynthesis) in Actinomyces glycerinitolerans.
